EMBL GEMs Planococcus antarcticus DSM 14505: Galactose metabolism
Organism: Planococcus antarcticus DSM 14505
4 reactions and 2 genes.
The model file names no subsystems; reactions are grouped by the subsystem or pathway that their identifiers have in BiGG, VMH, KEGG or MetaCyc, so a group may be only a fragment of its pathway.

1. Galactose 1 phosphate uridylyltransferase, EC 2.7.7.64
   Alpha-D-Galactose 1-phosphate + H+ + UTP ⇌ Diphosphate + UDPgalactose  (cytosol)
   Genes: WP_065537214.1

2. Raffinose galactohydrolase, EC 3.2.1.22
   H2O + Raffinose → D-Galactose + Sucrose  (cytosol)
   Genes: WP_065537273.1

3. Beta-glucuronidase (tryptophanyl)
   H2O + Tryptophanyl-beta-D-glucuronide → D-Glucuronate + H+ + L-Tryptophan  (cytosol)

4. Glucuronosyltransferase (tryptophanyl)
   L-Tryptophan + UDP-D-glucuronate ⇌ UDP + Tryptophanyl-beta-D-glucuronide  (cytosol)

Genes: WP_065537214.1, WP_065537273.1